Formation of the embryonic stem cell BAF (esBAF) complex

Organism: Gallus gallus
Source: Reactome R-GGA-9933946

Inferred computationally, by protein orthology, from the curated human pathway; names of forms and residue numbers follow that pathway's proteins.

Evidence (PubMed): 21785422, 33053319, 19279220, 33143733, 25241744, 32958894, 23644491, 26601204, 19279218, 26119756, 30343899

Part of: SWI/SNF chromatin remodelers

Steps in order:

1. SMARCC1 and SMARCC2 bind SMARCD1
Equation: SMARCC2 + SMARCC1 + SMARCD1, (SMARCD2, SMARCD3) → SMARCC1:SMARCC2 dimer:SMARCD
Takes place in: nucleoplasm
Where:
  SMARCD1, (SMARCD2, SMARCD3) = any of SMARCD1, SMARCD2, SMARCD3
  SMARCC1:SMARCC2 dimer:SMARCD = complex of SMARCC1:SMARCC2 dimer, SMARCD1, (SMARCD2, SMARCD3)
  SMARCC1:SMARCC2 dimer = complex of SMARCC2, SMARCC1
Evidence (PubMed): 19279220, 33143733, 25241744, 32958894, 26601204, 19279218, 26119756
Leads to: step 2

2. SMARCE1 and SMARCB1 bind SMARCC1:SMARCC2 dimer:SMARCD1
Equation: SMARCB1 + SMARCC1:SMARCC2 dimer:SMARCD + SMARCE1 → SMARCC1:SMARCC2 dimer:SMARCD1:SMARCE1:SMARCB1
Takes place in: nucleoplasm
Where:
  SMARCC1:SMARCC2 dimer:SMARCD1:SMARCE1:SMARCB1 = complex of SMARCC1:SMARCC2 dimer:SMARCD, SMARCB1, SMARCE1
Evidence (PubMed): 19279220, 25241744, 19279218
Leads to: step 3

3. ARID1A binds SMARCC1:SMARCC2 dimer:SMARCD1:SMARCE1:SMARCB1
Equation: ARID1A + SMARCC1:SMARCC2 dimer:SMARCD1:SMARCE1:SMARCB1 → SMARCC1:SMARCC2 dimer:SMARCD1:SMARCE1:SMARCB1:ARID1A
Takes place in: nucleoplasm
Where:
  SMARCC1:SMARCC2 dimer:SMARCD1:SMARCE1:SMARCB1:ARID1A = complex of ARID1A, SMARCC1:SMARCC2 dimer:SMARCD1:SMARCE1:SMARCB1
Evidence (PubMed): 19279220, 33143733, 25241744, 32958894, 26601204, 19279218
Leads to: step 4

4. DPF2, PHF10 bind SMARCC1:SMARCC2 dimer:SMARD1:ARID1A
Equation: DPF2,PHF10 + SMARCC1:SMARCC2 dimer:SMARCD1:SMARCE1:SMARCB1:ARID1A → SMARCC1:SMARCC2 dimer:SMARCD1:SMARCE1:SMARCB1ARID1A:DPF2, PHF10
Takes place in: nucleoplasm
Where:
  DPF2,PHF10 = any of PHF10, DPF2
  SMARCC1:SMARCC2 dimer:SMARCD1:SMARCE1:SMARCB1ARID1A:DPF2, PHF10 = complex of DPF2,PHF10, SMARCC1:SMARCC2 dimer:SMARCD1:SMARCE1:SMARCB1:ARID1A
Evidence (PubMed): 19279220, 33143733, 32958894, 25241744, 19279218
Leads to: step 5

5. SMARCA4, BCL11A,B-containing ATPase module binds SMARCC1:SMACC2 dimer:SMARCD1:SMARCE1:SMARCB1:ARID1A:DPF2, PHF10
Equation: SMARCC1:SMARCC2 dimer:SMARCD1:SMARCE1:SMARCB1ARID1A:DPF2, PHF10 + SMARCA4, BCL11A,B-containing ATPase module → esBAF
Takes place in: nucleoplasm
Where:
  SMARCA4, BCL11A,B-containing ATPase module = complex of BCL11A, BCL11B, ACTL6A, SMARCA4, SS18, ACTB (ACTG1L), BCL7A,B,C
  BCL11A, BCL11B = any of BCL11A, BCL11B
  BCL7A,B,C = any of BCL7A, BCL7B
  esBAF = complex of SMARCC1:SMARCC2 dimer:SMARCD1:SMARCE1:SMARCB1ARID1A:DPF2, PHF10, SMARCA4, BCL11A,B-containing ATPase module
Evidence (PubMed): 33053319, 19279220, 33143733, 25241744, 32958894, 23644491, 26601204, 30343899
Leads on, in another pathway, to: Formation of neuronal progenitor BAF (npBAF) (in Formation of neuronal progenitor and neuronal BAF (npBAF and nBAF))

Genes (18): ACTG1L, ACTL6A, ARID1A, BCL11A, BCL11B, BCL7A, BCL7B, DPF2, PHF10, SMARCA4, SMARCB1, SMARCC1, SMARCC2, SMARCD1, SMARCD2, SMARCD3, SMARCE1, SS18